# Ubiquinone and other terpenoid-quinone biosynthesis - Aneurinibacillus sp. XH2
KEGG pathway anx00130
Organism: Aneurinibacillus sp. XH2 (Prokaryotes > Bacteria > Bacilli > Aneurinibacillus)
The steps and any description are KEGG's general ones. This genome's genes are matched to them by orthology.
Class: Metabolism > Metabolism of cofactors and vitamins

Ubiquinone (UQ), also called coenzyme Q, and plastoquinone (PQ) are electron carriers in oxidative phosphorylation and photosynthesis, respectively. The quinoid nucleus of ubiquinone is derived from the shikimate pathway; 4-hydroxybenzoate is directly formed from chorismate in bacteria, while it can be formed from either chorismate or tyrosine in yeast. The following biosynthesis of terpenoid moiety involves reactions of prenylation, decarboxylation, and three hydroxylations alternating with three methylations. The order of these reactions are somewhat different between bacteria and yeast. Phylloquinone (vitamin K1), menaquinone (vitamin K2), and tocopherol (vitamin E) are fat-soluble vitamins. Phylloquinone is a compound present in all photosynthetic plants serving as a cofactor for photosystem I-mediated electron transport. Menaquinone is an obligatory component of the electron-transfer pathway in bacteria.

## Menaquinone biosynthesis, futalosine pathway (module M00930, partly present)
1. Chorismate => 3-[(1-Carboxyvinyl)oxy]benzoate. Chorismate <=> 3-[(1-Carboxyvinyl)oxy]benzoate + H2O (R10666, EC 4.2.1.151). Catalysed by chorismate dehydratase: ACH33_12390.
2. 3-[(1-Carboxyvinyl)oxy]benzoate => 6-Amino-6-deoxyfutalosine. S-Adenosyl-L-methionine + 3-[(1-Carboxyvinyl)oxy]benzoate + H2O <=> 6-Amino-6-deoxyfutalosine + L-Methionine + HCO3- (R10667, EC 2.5.1.120). Catalysed by aminodeoxyfutalosine synthase: ACH33_03460.
3. 6-Amino-6-deoxyfutalosine => Futalosine. Reaction R10695. No gene is listed for this step.
4. Futalosine => Dehypoxanthine futalosine. Futalosine + H2O <=> Dehypoxanthine futalosine + Hypoxanthine (R08587, EC 3.2.2.26). Catalysed by futalosine hydrolase: ACH33_15920.
5. Dehypoxanthine futalosine => Cyclic dehypoxanthine futalosine. Dehypoxanthine futalosine + S-Adenosyl-L-methionine <=> Cyclic dehypoxanthine futalosine + 5'-Deoxyadenosine + L-Methionine (R08588, EC 1.21.98.1). Catalysed by cyclic dehypoxanthinyl futalosine synthase: ACH33_14640.
6. Cyclic dehypoxanthine futalosine => 1,4-Dihydroxy-6-naphthoate. Cyclic dehypoxanthine futalosine <=> 1,4-Dihydroxy-6-naphthoate + Glycerone (R08589, EC 4.1.99.29). Catalysed by 5,8-dihydroxy-2-naphthoate synthase: ACH33_15925.

## Further reactions
  (1R,6R)-6-Hydroxy-2-succinylcyclohexa-2,4-diene-1-carboxylate => 2-Succinylbenzoate. 2-Succinylbenzoate + H2O <=> (1R,6R)-6-Hydroxy-2-succinylcyclohexa-2,4-diene-1-carboxylate (R04031, EC 4.2.1.113). Catalysed by o-succinylbenzoate synthase: ACH33_18050.
  1,4-Dihydroxy-2-naphthoyl-CoA => 1,4-Dihydroxy-2-naphthoate. 1,4-Dihydroxy-2-naphthoyl-CoA + H2O <=> 1,4-Dihydroxy-2-naphthoate + CoA (R07262, EC 3.1.2.28). Catalysed by 1,4-dihydroxy-2-naphthoyl-CoA hydrolase: ACH33_12660.
  4-Hydroxybenzoate + all-trans-Polyprenyl diphosphate => 4-Hydroxy-3-polyprenylbenzoate. all-trans-Polyprenyl diphosphate + 4-Hydroxybenzoate <=> 4-Hydroxy-3-polyprenylbenzoate + Diphosphate (R05000, EC 2.5.1.39). Catalysed by 4-hydroxybenzoate polyprenyltransferase: ACH33_12400.
  2-Methoxy-6-all-trans-polyprenyl-1,4-benzoquinol => 5-Methoxy-2-methyl-3-(all-trans-polyprenyl)benzene-1,4-diol. S-Adenosyl-L-methionine + 2-Methoxy-6-all-trans-polyprenyl-1,4-benzoquinol <=> S-Adenosyl-L-homocysteine + 5-Methoxy-2-methyl-3-(all-trans-polyprenyl)benzene-1,4-diol (R09737, EC 2.1.1.201). Catalysed by demethylmenaquinone methyltransferase / 2-methoxy-6-polyprenyl-1,4-benzoquinol methylase: ACH33_12405.
  Demethylmenaquinol => Menaquinol. Demethylmenaquinol + S-Adenosyl-L-methionine <=> Menaquinol + S-Adenosyl-L-homocysteine (R09736, EC 2.1.1.163). Catalysed by demethylmenaquinone methyltransferase / 2-methoxy-6-polyprenyl-1,4-benzoquinol methylase: ACH33_12405.
  4-Hydroxy-3-polyprenylbenzoate => 2-Polyprenylphenol. 2-Polyprenylphenol + CO2 <=> 4-Hydroxy-3-polyprenylbenzoate (R04985, EC 4.1.1.98). Catalysed by flavin prenyltransferase: ACH33_12395.
  Phylloquinone => Phylloquinol. Phylloquinone + NADH + H+ <=> Phylloquinol + NAD+ (R03816, EC 1.6.5.2). Catalysed by NAD(P)H dehydrogenase (quinone): ACH33_15430.
  Menaquinone => Menaquinol. Menaquinone + H+ + NADH <=> Menaquinol + NAD+ (R02964, EC 1.6.5.2). Catalysed by NAD(P)H dehydrogenase (quinone): ACH33_15430.
  3-(4-Hydroxyphenyl)pyruvate => Homogentisate. 3-(4-Hydroxyphenyl)pyruvate + Oxygen <=> Homogentisate + CO2 (R02521, EC 1.13.11.27). Catalysed by 4-hydroxyphenylpyruvate dioxygenase: ACH33_17795.
  2-Polyprenyl-6-methoxy-1,4-benzoquinone + S-Adenosyl-L-methionine <=> 2-Polyprenyl-3-methyl-6-methoxy-1,4-benzoquinone + S-Adenosyl-L-homocysteine (R08774). Catalysed by demethylmenaquinone methyltransferase / 2-methoxy-6-polyprenyl-1,4-benzoquinol methylase: ACH33_12405.
